L-methionine biosynthesis via salvage pathway in Ficedula albicollis

Class: Amino-acid biosynthesis. Proteins placed by automatic annotation (unreviewed entries).

Sub-pathway: S-methyl-5-thio-alpha-D-ribose 1-phosphate from S-methyl-5'-thioadenosine (phosphorylase route)
Step 1 of 1: S-methyl-5'-thioadenosine phosphorylase (EC 2.4.2.28). Genes: MTAP (U3JEH1)
  S-methyl-5'-thioadenosine + phosphate = 5-(methylsulfanyl)-alpha-D-ribose 1-phosphate + adenine [RHEA:11852]

Sub-pathway: L-methionine from S-methyl-5-thio-alpha-D-ribose 1-phosphate
Step 2 of 6: methylthioribulose 1-phosphate dehydratase (EC 4.2.1.109). Genes: APIP (A0A803VY89)
  5-(methylsulfanyl)-D-ribulose 1-phosphate = 5-methylsulfanyl-2,3-dioxopentyl phosphate + H2O [RHEA:15549]
Step 5 of 6: acireductone dioxygenase (Fe(2+)-requiring) (EC 1.13.11.54); acireductone dioxygenase (Ni(2+)-requiring) (EC 1.13.11.53). Genes: ADI1 (A0A803VPR3)
  1,2-dihydroxy-5-(methylsulfanyl)pent-1-en-3-one + O2 = 4-methylsulfanyl-2-oxobutanoate + formate + 2 H(+) [RHEA:24504]
  1,2-dihydroxy-5-(methylsulfanyl)pent-1-en-3-one + O2 = 3-(methylsulfanyl)propanoate + CO + formate + 2 H(+) [RHEA:14161]
